Target: Wdr12
Organism: Rattus norvegicus (translated from human by orthology)
Identifier: P61480
Protein name: Ribosome biogenesis protein WDR12

Regulation collected from pathway and interaction resources:
- A0A0G2JSI8 regulates transcription of Wdr12 [HTRIdb; PMID 20610535]
- A6HC66 regulates transcription of Wdr12 [HTRIdb; PMID 19828020]
- E2f4 regulates transcription of Wdr12 [HTRIdb; PMID 17531812]
- Foxp3 regulates transcription of Wdr12 [HTRIdb; PMID 20554955]
- Binding partners, no direction known: Bop1 [HINT, IntAct; PMID 16043514, 35271311, 37410842]; Notch1 [Cui2007, HPRD, NetPath, SPIKE, Wang; PMID 11827460]; Pes1 [HINT, IntAct; PMID 16043514, 33961781, 35271311, 37410842, 30021884]